Gene set: KEGG_PEPTIDYL-PROLYL_CIS-TRANS_ISOMERASE_NIMA-INTERACTING_4
Species: Populus trichocarpa
Database: PlantGSEA
Description: peptidyl-prolyl cis-trans isomerase NIMA-interacting 4

Genes (1):
- Potri.008G089900
